Organism: Phyllostachys edulis
Source: MapMan bin assignment (PLAZA 5.0)

Genes assigned to this bin (3):
- PH02Gene37611
- PH02Gene22439
- PH02Gene46788

MapMan bin: Nutrient uptake > nitrogen assimilation > nitrate uptake system > nitrate-CPK-NLP signalling network > transcription factor (NLP6/7)
Identifier: 25.1.2.4.2
Parent bin: Nutrient uptake > nitrogen assimilation > nitrate uptake system > nitrate-CPK-NLP signalling network
